Glycerophospholipid metabolism in Phocoenobacter uteri

Class: Membrane lipid metabolism. Proteins placed by automatic annotation (unreviewed entries).

Member: glycerol-3-phosphate dehydrogenase [NAD(P)(+)] (EC 1.1.1.94); glycerol-3-phosphate dehydrogenase (NAD(+)) (EC 1.1.1.8). Genes: gpsA (NCTC12872_01971, A0A379CC11)
  sn-glycerol 3-phosphate + NAD(+) = dihydroxyacetone phosphate + NADH + H(+) [RHEA:11092]
  sn-glycerol 3-phosphate + NADP(+) = dihydroxyacetone phosphate + NADPH + H(+) [RHEA:11096]
